Aminobenzoate degradation - Bradyrhizobium brasilense CB627
KEGG pathway bbra00627
Organism: Bradyrhizobium brasilense CB627 (Prokaryotes > Bacteria > Alphaproteobacteria > Bradyrhizobium)
Projected from a reference pathway through KEGG orthologs, so not all of it need apply to this organism.
Class: Metabolism > Xenobiotics biodegradation and metabolism

[Reactions]
  Anthranilate => Catechol. Anthranilate + Oxygen + NADH + H+ <=> Catechol + Ammonia + CO2 + NAD+ (R00823, EC 1.14.12.1). Catalysed by anthranilate 1,2-dioxygenase large subunit: QA636_05060; anthranilate 1,2-dioxygenase small subunit: QA636_05065.
  Anthranilate => Catechol. Anthranilate + Oxygen + NADPH + H+ <=> Catechol + Ammonia + CO2 + NADP+ (R00825, EC 1.14.12.1). Catalysed by anthranilate 1,2-dioxygenase large subunit: QA636_05060; anthranilate 1,2-dioxygenase small subunit: QA636_05065.
  Anthranilate => Anthraniloyl-CoA. ATP + Anthranilate + CoA <=> AMP + Diphosphate + Anthraniloyl-CoA (R00982, EC 6.2.1.32). Catalysed by 2-aminobenzoate-CoA ligase: QA636_29175.
  Anthraniloyl-CoA => 2-Amino-5-oxocyclohex-1-enecarbonyl-CoA. Anthraniloyl-CoA + Oxygen + 2 NADH + 2 H+ <=> 2-Amino-5-oxocyclohex-1-enecarbonyl-CoA + H2O + 2 NAD+ (R03998, EC 1.14.13.40). Catalysed by anthraniloyl-CoA monooxygenase: QA636_29220.
  Anthraniloyl-CoA => 2-Amino-5-oxocyclohex-1-enecarbonyl-CoA. Anthraniloyl-CoA + Oxygen + 2 NADPH + 2 H+ <=> 2-Amino-5-oxocyclohex-1-enecarbonyl-CoA + H2O + 2 NADP+ (R03999, EC 1.14.13.40). Catalysed by anthraniloyl-CoA monooxygenase: QA636_29220.
  Benzoyl phosphate => Benzoate. Benzoyl phosphate + H2O <=> Benzoate + Orthophosphate (R01421, EC 3.6.1.7). Catalysed by acylphosphatase: QA636_19885.
  4-Hydroxybenzoate => 4-Hydroxybenzoyl-CoA. ATP + 4-Hydroxybenzoate + CoA <=> AMP + Diphosphate + 4-Hydroxybenzoyl-CoA (R01300, EC 6.2.1.27). Catalysed by 4-hydroxybenzoate-CoA ligase: QA636_04320.
  Benzoate => Benzoyl-CoA. ATP + Benzoate + CoA <=> AMP + Diphosphate + Benzoyl-CoA (R01422, EC 6.2.1.25). Catalysed by 4-hydroxybenzoate-CoA ligase: QA636_04320.
  Vanillate => 3,4-Dihydroxybenzoate. Vanillate + Oxygen + NADH + H+ <=> 3,4-Dihydroxybenzoate + NAD+ + H2O + Formaldehyde (R05274, EC 1.14.13.82). Catalysed by vanillate monooxygenase: QA636_09125, QA636_36405; vanillate monooxygenase ferredoxin subunit: QA636_09135, QA636_36395.
  4-Nitrophenol => 4-Nitrocatechol. 4-Nitrophenol + Oxygen + NADH + H+ <=> 4-Nitrocatechol + NAD+ + H2O (R03023, EC 1.14.13.29). Catalysed by 4-nitrophenol 2-monooxygenase / 4-nitrocatechol 4-monooxygenase, oxygenase component: QA636_08105.
  (S)-Mandelate <=> (R)-Mandelate (R03791, EC 5.1.2.2). Catalysed by mandelate racemase: QA636_04295, QA636_21335.
  (S)-4-Hydroxymandelate => 4-Hydroxyphenylglyoxylate. (S)-4-Hydroxymandelate + Acceptor <=> 4-Hydroxyphenylglyoxylate + Reduced acceptor (R04160, EC 1.1.99.31). Catalysed by (S)-mandelate dehydrogenase: QA636_07320, QA636_07380.
  4-Hydroxyphenylglyoxylate => 4-Hydroxybenzaldehyde. 4-Hydroxyphenylglyoxylate <=> 4-Hydroxybenzaldehyde + CO2 (R02672, EC 4.1.1.7). Catalysed by benzoylformate decarboxylase: mdlC (QA636_10650), QA636_37720, QA636_40970.
  Parathion => Paraoxon. Parathion + [Reduced NADPH---hemoprotein reductase] + Oxygen <=> Paraoxon + [Oxidized NADPH---hemoprotein reductase] + Sulfur + H2O (R05259, EC 1.14.14.1). Catalysed by cytochrome P450 / NADPH-cytochrome P450 reductase: QA636_31015.
  (S)-Mandelate => alpha-Oxo-benzeneacetic acid. (S)-Mandelate + FMN <=> alpha-Oxo-benzeneacetic acid + Reduced FMN (R07664, EC 1.1.99.31). Catalysed by (S)-mandelate dehydrogenase: QA636_07320, QA636_07380.
  alpha-Oxo-benzeneacetic acid => Benzaldehyde. alpha-Oxo-benzeneacetic acid <=> Benzaldehyde + CO2 (R01764, EC 4.1.1.7). Catalysed by benzoylformate decarboxylase: mdlC, QA636_37720, QA636_40970.
  Nitrobenzene => Catechol. Nitrobenzene + Oxygen + NADH + H+ <=> Catechol + Nitrite + NAD+ (R07706, EC 1.14.12.23). Catalysed by naphthalene 1,2-dioxygenase ferredoxin component: QA636_11260.
  Crotonoyl-CoA => (S)-3-Hydroxybutanoyl-CoA. (S)-3-Hydroxybutanoyl-CoA <=> Crotonoyl-CoA + H2O (R03026, EC 4.2.1.17). Catalysed by enoyl-CoA hydratase: QA636_30150.
  Thiobenzamide => Thiobenzamide S-oxide. Thiobenzamide + Oxygen + NADPH + H+ <=> Thiobenzamide S-oxide + NADP+ + H2O (R07836, EC 1.14.13.-). Catalysed by monooxygenase: QA636_41305.
  Thiobenzamide S-oxide => Thiobenzamide S,S-dioxide. Thiobenzamide S-oxide + NADPH + H+ + Oxygen <=> Thiobenzamide S,S-dioxide + NADP+ + H2O (R07837, EC 1.14.13.-). Catalysed by monooxygenase: QA636_41305.
  Benzonitrile => Benzoate. Benzonitrile + 2 H2O <=> Benzoate + Ammonia (R05591, EC 3.5.5.1). Catalysed by nitrilase: QA636_06465, QA636_20175, QA636_23045, QA636_25770.
  Benzonitrile => Benzamide. Benzonitrile + H2O <=> Benzamide (R05596, EC 4.2.1.84). Catalysed by nitrile hydratase subunit alpha: nthA (QA636_22425); nitrile hydratase subunit beta: nthB (QA636_22420).
  Benzamide => Benzoate. Benzamide + H2O <=> Benzoate + Ammonia (R05590, EC 3.5.1.4). Catalysed by amidase: QA636_12620, QA636_17180, QA636_25790, QA636_25860, QA636_28740, QA636_28780, QA636_28815, QA636_30840, QA636_32655, QA636_32660, QA636_40675, QA636_41755.
  3-Hydroxy-5-oxohexanoate => 3-Hydroxy-5-oxohexanoyl-CoA. 3-Hydroxy-5-oxohexanoate + Acetyl-CoA <=> 3-Hydroxy-5-oxohexanoyl-CoA + Acetate (R07832, EC 2.8.3.8). Catalysed by acetate CoA/acetoacetate CoA-transferase alpha subunit: QA636_15295; acetate CoA/acetoacetate CoA-transferase beta subunit: QA636_15290.

[Compounds on the reference map, across all species]
Catechol; Anthranilate; Phenol; 4-Hydroxybenzoate; Benzoate; 2,3-Dihydroxybenzoate; 3,4-Dihydroxybenzoate; Benzaldehyde; Aniline; p-Benzoquinone; Benzoyl-CoA; Hydroquinone; 4-Aminobenzoate; 3-Hydroxyanthranilate; 4-Hydroxybenzaldehyde; 4-Hydroxy-3-methoxy-benzaldehyde; 4-Nitrophenol; Crotonoyl-CoA; 1,2,3-Trihydroxybenzene; (S)-3-Hydroxybutanoyl-CoA; Gallate; o-Methoxyphenol; (R)-Mandelate; (S)-Mandelate; 2-Aminophenol; alpha-Oxo-benzeneacetic acid; Phloroglucinol; 2-Maleylacetate; 4-Nitrocatechol; Anthraniloyl-CoA; 4-Hydroxyaniline; Hydroxylaminobenzene; Phenolic phosphate; Benzene-1,2,4-triol; 4-Hydroxybenzoyl-CoA; (S)-4-Hydroxymandelate; 4-Nitrophenyl phosphate; 4-Hydroxyphenylglyoxylate; 2-Pyrone-4,6-dicarboxylate; 2-Aminomuconate semialdehyde; (1E)-4-Oxobut-1-ene-1,2,4-tricarboxylate; 4-Carboxy-2-hydroxymuconate semialdehyde; 2-Amino-5-oxocyclohex-1-enecarbonyl-CoA; 3-O-Methylgallate; Benzoyl phosphate; Vanillyl alcohol; 4-Aminobenzenesulfonate; Terephthalate; Parathion; Aminoparathion; Paraoxon; Diethylthiophosphoric acid; Diethylphosphoric acid; Vanillate; 4-Carboxy-4'-sulfoazobenzene; 4-Sulfocatechol; 3-Sulfomuconate; 4-Sulfolactone; Dihydrophloroglucinol; Nitrobenzene; Nitrosobenzene; 2-Hydroxy-1,4-benzoquinone; (R)-Mandelamide; 1,4-Cyclohexanedione; Benzonitrile; Benzamide; Syringic acid; 3-Nitrophenol; 3-Hydroxyaminophenol; Aminohydroquinone; Phenylboronic acid; o-Nitrobenzoate; o-Hydroxylaminobenzoate; Cyclopropanecarboxylate; Cyclopropanecarboxyl-CoA; 3-Hydroxy-5-oxohexanoate; 3-Hydroxy-5-oxohexanoyl-CoA; Thiobenzamide; Thiobenzamide S-oxide; Thiobenzamide S,S-dioxide; 5-Carboxyvanillic acid; 4-Carboxy-2-hydroxy-6-methoxy-6-oxohexa-2,4-dienoate; 5,5'-Dehydrodivanillate; 2,2',3-Trihydroxy-3'-methoxy-5,5'-dicarboxybiphenyl; 4-[2-(5-Carboxy-2-hydroxy-3-methoxyphenyl)-2-oxoethylidene]-2-hydroxy-2-pentenedioate; 4-Aminocatechol

[Related pathways]
  Chlorocyclohexane and chlorobenzene degradation; Benzoate degradation; Tryptophan metabolism
